16S rRNA modification in Bombilactobacillus bombi BI-2.5

Genome GCF_003522965.1 (Bacilli); 11 of 16 orthologous groups present.

- RsmA, 16S rRNA A1518 and A1519 N6-dimethyltransferase RsmA/KsgA/DIM1 (COG0030; EC 2.1.1.182): DS830_RS00270 (WP_118907878.1, 296 aa)
- RsmB, 16S rRNA C967 or C1407 C5-methylase, RsmB/RsmF family (COG0144; EC 2.1.1.176): DS830_RS02180 (WP_118908066.1, 448 aa), DS830_RS03145 (WP_118909091.1, 444 aa)
- RsmC, 16S rRNA G1207 or 23S rRNA G1835 methylase RsmC/RlmG (COG2813; EC 2.1.1.172;EC 2.1.1.174): DS830_RS00890 (WP_118907932.1, 202 aa)
- RsmD, 16S rRNA G966 N2-methylase RsmD (COG0742; EC 2.1.1.171): DS830_RS03685 (WP_118908294.1, 185 aa)
- RsmE, 16S rRNA U1498 N3-methylase RsmE (COG1385; EC 2.1.1.193): DS830_RS02585 (WP_118908122.1, 253 aa)
- RsmG, 16S rRNA G527 N7-methylase RsmG (COG0357; EC 2.1.1.170): DS830_RS07735 (WP_118908897.1, 238 aa)
- RmsH, 16S rRNA C1402 N4-methylase RsmH (COG0275; EC 2.1.1.199): DS830_RS03870 (WP_118908315.1, 320 aa)
- RsmI, 16S rRNA C1402 (ribose-2'-O) methylase RsmI (COG0313; EC 2.1.1.198): DS830_RS00955 (WP_240366839.1, 291 aa)
- RimM, 16S rRNA maturation factor RimM (COG0806): DS830_RS02275 (WP_118908080.1, 174 aa)
- RsuA, 16S rRNA U516 or 23S rRNA U2605 pseudouridylate synthase RsuA (COG1187; EC 5.4.99.19): DS830_RS03485 (WP_118901906.1, 240 aa)
- YbeY, 16S rRNA maturation RNase YbeY (COG0319): DS830_RS02665 (WP_118901563.1, 158 aa)
Not found in this genome: IMP4 (COG2136), Nop10 (COG2260), Tsr3 (COG2042), GAR1 (COG3277), RlmE (COG0293)
